Glycogen biosynthesis in Sterolibacterium denitrificans

Class: Glycan biosynthesis. Proteins placed by automatic annotation (unreviewed entries).

Member: glucose-1-phosphate adenylyltransferase (EC 2.7.7.27). Genes: glgC (SDENCHOL_10952, A0A7Z7HQ61)
  alpha-D-glucose 1-phosphate + ATP + H(+) = ADP-alpha-D-glucose + diphosphate [RHEA:12120]
Member: starch synthase (EC 2.4.1.21). Genes: glgA (SDENCHOL_10946, A0A7Z7HPZ3)
  [(1->4)-alpha-D-glucosyl](n) + ADP-alpha-D-glucose = [(1->4)-alpha-D-glucosyl](n+1) + ADP + H(+) [RHEA:18189]
Other members. Genes: glgB (SDENCHOL_10953, A0A7Z7MUP4)
